Phosphatidylinositol signaling pathway in Atrichornis clamosus

Class: Signal transduction. Proteins placed by automatic annotation (unreviewed entries).

Member. Genes: Inpp4b (ATRCLA_R11415, A0A852P9J7)
  1D-myo-inositol 3,4-bisphosphate + H2O = 1D-myo-inositol 3-phosphate + phosphate [RHEA:43388]
Member. Genes: Inpp4a (ATRCLA_R11698, A0A852NG38)
  1D-myo-inositol 1,3,4-trisphosphate + H2O = 1D-myo-inositol 1,3-bisphosphate + phosphate [RHEA:43392]
  1D-myo-inositol 3,4-bisphosphate + H2O = 1D-myo-inositol 3-phosphate + phosphate [RHEA:43388]
